AGORA2 Bacillus subtilis subsp subtilis str RO NN 1: Tryptophan metabolism
Organism: Bacillus subtilis subsp subtilis str RO NN 1
9 reactions and 10 genes.

1. Acetyl Coenzyme A C-Acetyltransferase (ACACT1r), EC 2.3.1.9
   2 Acetyl-CoA <-> Acetoacetyl-CoA + Coenzyme A  (cytosol)
   Genes: I33_RS11650 or (I33_RS05475 or I33_RS15760) or (I33_RS15760 or I33_RS05475)
   Rhea 21039; KEGG R00238; MetaNetX MNXR95194

2. anthranilate synthase (ANS), EC 4.1.3.27
   chorismate + L-glutamine -> anthranilate + L-glutamate + proton + Pyruvate  (cytosol)
   Genes: I33_RS00440 and I33_RS10870
   MetaNetX MNXR32743

3. anthranilate phosphoribosyltransferase (ANPRT), EC 2.4.2.18
   anthranilate + 5-Phospho-alpha-D-ribose 1-diphosphate -> Diphosphate + N-(5-Phospho-D-ribosyl)anthranilate  (cytosol)
   Genes: I33_RS10865
   MetaNetX MNXR68365

4. phosphoribosylanthranilate isomerase (PRAI), EC 5.3.1.24
   N-(5-Phospho-D-ribosyl)anthranilate <-> 1-(2-Carboxyphenylamino)-1-deoxy-D-ribulose 5-phosphate  (cytosol)
   Genes: I33_RS10855
   MetaNetX MNXR4422

5. indole-3-glycerol-phosphate synthase (IGPS), EC 4.1.1.48
   1-(2-Carboxyphenylamino)-1-deoxy-D-ribulose 5-phosphate + proton -> C-(3-Indolyl)-glycerol 3-phosphate + Carbon dioxide + Water  (cytosol)
   Genes: I33_RS10860
   MetaNetX MNXR3091

6. tryptophan synthase (indoleglycerol phosphate) (TRPS1), EC 4.2.1.20
   C-(3-Indolyl)-glycerol 3-phosphate + L-serine -> Glyceraldehyde 3-phosphate + Water + L-tryptophan  (cytosol)
   Genes: I33_RS10850 and I33_RS10845
   MetaNetX MNXR7565

7. (1S,2R)-1-C-(indol-3-yl)glycerol 3-phosphate (TRPS3r), EC 4.2.1.20
   C-(3-Indolyl)-glycerol 3-phosphate <-> Glyceraldehyde 3-phosphate + Indole  (cytosol)
   Genes: I33_RS10850 and I33_RS10845
   MetaNetX MNXR9546

8. tryptophan synthase (indole) (TRPS2), EC 4.2.1.122, 4.2.1.20
   Indole + L-serine -> Water + L-tryptophan  (cytosol)
   Genes: I33_RS10850 and I33_RS10845

9. anthranilate synthase 2 (ANS2), EC 4.1.3.27
   chorismate + Ammonium -> anthranilate + Water + proton + Pyruvate  (cytosol)
   Genes: I33_RS00440 and I33_RS10870
   MetaNetX MNXR81688

Genes: I33_RS11650, I33_RS05475, I33_RS15760, I33_RS10865, I33_RS00440, I33_RS10870, I33_RS10860, I33_RS10855, I33_RS10850, I33_RS10845